# Phytohormone action > ethylene > biosynthesis > regulatory substrate adaptor of CUL3-BTB E3 ubiquitin ligase (ETO)

Organism: Cenchrus purpureus
Source: MapMan bin assignment (PLAZA 5.0)

Genes assigned to this bin (7):
GWHGAORA001463 GWHGAORA010025 GWHGAORA010229 GWHGAORA027208 GWHGAORA046839 GWHGAORA055205 GWHGAORA055635

Identifier: 11.5.1.3
Parent bin: Phytohormone action > ethylene > biosynthesis
